L-threonine degradation via oxydo-reductase pathway in Yimella lutea

Class: Amino-acid degradation. Proteins placed by automatic annotation (unreviewed entries).

Sub-pathway: glycine from L-threonine
Step 1 of 2: L-threonine 3-dehydrogenase (EC 1.1.1.103). Genes: tdh (FB459_1442, A0A542EFA0)
  L-threonine + NAD(+) = (2S)-2-amino-3-oxobutanoate + NADH + H(+) [RHEA:13161]
Step 2 of 2: glycine C-acetyltransferase (EC 2.3.1.29). Genes: kbl (FB459_1441, A0A542EF84)
  glycine + acetyl-CoA = (2S)-2-amino-3-oxobutanoate + CoA [RHEA:20736]
